Cysteine and methionine metabolism in unclassified Roseburia (metagenomic species pangenome msp_1055)
Subsystem of Gut microbiome atlas model msp_1055, a genome-scale metabolic model of unclassified Roseburia (metagenomic species pangenome msp_1055). It holds 23 reactions.
The model file names no subsystems; reactions are grouped by the subsystem or pathway that their identifiers have in BiGG, VMH, KEGG or MetaCyc, so a group may be only a fragment of its pathway.

1. S-Adenosyl-L-homocysteine homocysteinylribohydrolase, EC 3.2.2.9
   H2O + S-Adenosyl-homocysteine ⇌ Adenine + S-Ribosylhomocysteine  (cytosol)

2. Methylthioadenosine methylthioribohydrolase, EC 3.2.2.16, 3.2.2.9
   H2O + 5-Methylthioadenosine ⇌ Adenine + 5-Methylthio-D-ribose  (cytosol)

3. ATP:S5-methyl-5-thio-D-ribose 1-phosphotransferase, EC 2.7.1.100
   ATP + 5-Methylthio-D-ribose → ADP + methylthioribose-1-phosphate  (cytosol)

4. 5-Methylthio-5-deoxy-D-ribose-1-phosphate ketol-isomerase, EC 5.3.1.23
   methylthioribose-1-phosphate ⇌ methylthioribulose-1-phosphate  (cytosol)

5. serine O-acetyltransferase, EC 2.3.1.30
   Acetyl-CoA + L-Serine → CoA + O-Acetyl-L-serine  (cytosol)

6. L-Serine hydro-lyase (deaminating), EC 4.3.1.17
   L-Serine ⇌ H2O + Dehydroalanine  (cytosol)

7. L-Cysteine L-homocysteine-lyase (deaminating), EC 4.1.99.1, 4.4.1.1, 4.4.1.8
   H2O + L-Cysteine → NH3 + Pyruvate + H2S  (cytosol)

8. L-Cystine Lysteine-lyase (deaminating), EC 4.4.1.1, 4.4.1.8
   H2O + L-Cystine ⇌ NH3 + Pyruvate + Thiocysteine  (cytosol)

9. O-Succinyl-L-homoserine succinate-lyase (adding cysteine), EC 2.5.1.48, 4.2.99.9, 2.5.1.-
   H2S + O-Succinyl-L-homoserine → Succinate + H+ + Homocysteine  (cytosol)

10. 5-Methyltetrahydrofolate:L-homocysteine S-methyltransferase, EC 2.1.1.13, 2.1.1.14
   5-Methyltetrahydrofolate + Homocysteine → L-Methionine + Tetrahydrofolate  (cytosol)

11. ATP:L-methione S-adenosyltransferase, EC 2.5.1.6
   H2O + ATP + L-Methionine ⇌ Phosphate + PPi + S-Adenosyl-L-methionine  (cytosol)

12. L-Methionine methanethiol-lyase (deaminating), EC 4.4.1.11
   H2O + L-Methionine ⇌ NH3 + 2-Oxobutyrate + MTTL  (cytosol)

13. 5-Methyltetrahydropteroyltri-L-glutamate:L-homocysteine, EC 2.1.1.14
   5-Methyltetrahydropteroyltri-L-glutamate + Homocysteine → L-Methionine + Tetrahydropteroyltri-L-glutamate  (cytosol)

14. Acetyl-CoA:L-homoserine O-acetyltransferase, EC 2.3.1.31
   Acetyl-CoA + L-Homoserine → CoA + O-Acetyl-L-homoserine  (cytosol)

15. O-Acetyl-L-homoserine succinate-lyase (adding cysteine), EC 2.5.1.49, 4.2.99.9
   L-Cysteine + O-Acetyl-L-homoserine ⇌ Acetate + Cystathionine  (cytosol)

16. Succinyl-CoA:L-homoserine O-succinyltransferase, EC 2.3.1.46
   Succinyl-CoA + L-Homoserine → CoA + O-Succinyl-L-homoserine  (cytosol)

17. O-Succinyl-L-homoserine succinate-lyase (adding cysteine), EC 2.5.1.48, 4.2.99.9
   H2O + O-Succinyl-L-homoserine → NH3 + Succinate + H+ + 2-Oxobutyrate  (cytosol)

18. S-Adenosylmethioninamine:putrescine 3-aminopropyltransferase, EC 2.5.1.16
   Putrescine + S-Adenosylmethioninamine → H+ + 5-Methylthioadenosine + Spermidine  (cytosol)

19. S-Adenosylmethioninamine:putrescine 3-aminopropyltransferase, EC 2.5.1.16, 2.5.1.22
   Spermidine + S-Adenosylmethioninamine → H+ + 5-Methylthioadenosine + Spermine  (cytosol)

20. L-Cysteine:2-oxoglutarate aminotransferase, EC 2.6.1.3, 2.6.1.1
   2-Oxoglutarate + L-Cysteine ⇌ L-Glutamate + Mercaptopyruvate  (cytosol)

21. L-Cysteate:2-oxoglutarate aminotransferase, EC 2.6.1.1
   2-Oxoglutarate + L-Cysteate ⇌ L-Glutamate + 3-Sulfopyruvate  (cytosol)

22. 3-Sulfino-L-alanine:2-oxoglutarate aminotransferase, EC 2.6.1.1
   L-Glutamate + 3-Sulfinopyruvate → 2-Oxoglutarate + 3-Sulfinoalanine  (cytosol)

23. 3-Mercaptolactate:NAD+ oxidoreductase, EC 1.1.1.27
   NADH + H+ + Mercaptopyruvate → NAD + 3-Mercaptolactate  (cytosol)